Organism: Kribbella kalugense. Proteins placed by automatic annotation (unreviewed entries).

Other members. Genes: EV650_2317 (A0A4R7ZZ31)

Pathway: phosphatidylethanolamine biosynthesis (phospholipid metabolism) in Kribbella kalugense.
